Pathway: Pentose and glucuronate interconversions - Serratia plymuthica AS9
KEGG pathway srr00040
Organism: Serratia plymuthica AS9 (Prokaryotes > Bacteria > Enterobacteria > Serratia)
Genes are placed on KEGG's reference pathway by orthology. The organism may not use every step.
Class: Metabolism > Carbohydrate metabolism

Glucuronate degradation, glucuronate => pyruvate + glyceraldehyde-3P (module M00061, complete in this genome)
1) D-Glucuronate <=> D-Fructuronate (R01482, EC 5.3.1.12). Catalysed by glucuronate isomerase: SerAS9_4426.
2) D-Fructuronate <=> D-Mannonate. D-Mannonate + NAD+ <=> D-Fructuronate + NADH + H+ (R02454, EC 1.1.1.57). Catalysed by fructuronate reductase: SerAS9_3380, SerAS9_3772.
3) D-Mannonate <=> 2-Dehydro-3-deoxy-D-gluconate. D-Mannonate <=> 2-Dehydro-3-deoxy-D-gluconate + H2O (R05606, EC 4.2.1.8). Catalysed by mannonate dehydratase: SerAS9_3379; mannonate dehydratase: SerAS9_3769.
4) 2-Dehydro-3-deoxy-D-gluconate <=> 2-Dehydro-3-deoxy-6-phospho-D-gluconate. ATP + 2-Dehydro-3-deoxy-D-gluconate <=> ADP + 2-Dehydro-3-deoxy-6-phospho-D-gluconate (R01541, EC 2.7.1.45). Catalysed by 2-dehydro-3-deoxygluconokinase: SerAS9_0019, SerAS9_4845.
5) 2-Dehydro-3-deoxy-6-phospho-D-gluconate <=> Pyruvate + D-Glyceraldehyde 3-phosphate. 2-Dehydro-3-deoxy-6-phospho-D-gluconate <=> D-Glyceraldehyde 3-phosphate + Pyruvate (R05605, EC 4.1.2.14). Catalysed by 2-dehydro-3-deoxyphosphogluconate aldolase / (4S)-4-hydroxy-2-oxoglutarate aldolase: SerAS9_2859, SerAS9_4597.

Further reactions
* UDP-glucose <=> UDP-glucuronate. UDP-glucose + H2O + 2 NAD+ <=> UDP-glucuronate + 2 NADH + 2 H+ (R00286, EC 1.1.1.22). Catalysed by UDPglucose 6-dehydrogenase: SerAS9_2739.
* D-Xylulose <=> D-Xylulose 5-phosphate. ATP + D-Xylulose <=> ADP + D-Xylulose 5-phosphate (R01639, EC 2.7.1.17). Catalysed by xylulokinase: SerAS9_0057.
* D-Glucose 1-phosphate => UDP-glucose. UTP + D-Glucose 1-phosphate <=> Diphosphate + UDP-glucose (R00289, EC 2.7.7.9). Catalysed by UTP--glucose-1-phosphate uridylyltransferase: SerAS9_2740, SerAS9_1551, SerAS9_1552.
* D-Galacturonate <=> D-Tagaturonate (R01983, EC 5.3.1.12). Catalysed by glucuronate isomerase: SerAS9_4426.
* D-Altronate => 2-Dehydro-3-deoxy-D-gluconate. D-Altronate <=> 2-Dehydro-3-deoxy-D-gluconate + H2O (R01540, EC 4.2.1.7). Catalysed by altronate hydrolase: SerAS9_4425.
* L-Gulonate <=> D-Fructuronate. L-Gulonate + NAD+ <=> D-Fructuronate + NADH + H+ (R10848, EC 1.1.1.380). Catalysed by L-gulonate 5-dehydrogenase: SerAS9_3770.
* 3-Dehydro-L-gulonate <=> (4R,5S)-4,5,6-Trihydroxy-2,3-dioxohexanoate. 3-Dehydro-L-gulonate + NAD+ <=> (4R,5S)-4,5,6-Trihydroxy-2,3-dioxohexanoate + NADH + H+ (R02637, EC 1.1.1.130). Catalysed by 3-dehydro-L-gulonate 2-dehydrogenase: SerAS9_4139.
* 3-Dehydro-L-gulonate <=> (4R,5S)-4,5,6-Trihydroxy-2,3-dioxohexanoate. 3-Dehydro-L-gulonate + NADP+ <=> (4R,5S)-4,5,6-Trihydroxy-2,3-dioxohexanoate + NADPH + H+ (R02639, EC 1.1.1.130). Catalysed by 3-dehydro-L-gulonate 2-dehydrogenase: SerAS9_4139.
* 3-Dehydro-L-gulonate => 3-Dehydro-L-gulonate 6-phosphate. 3-Dehydro-L-gulonate + ATP <=> 3-Dehydro-L-gulonate 6-phosphate + ADP (R07127, EC 2.7.1.53). Catalysed by L-xylulokinase: SerAS9_4142.
* 3-Dehydro-L-gulonate 6-phosphate => L-Xylulose 5-phosphate. 3-Dehydro-L-gulonate 6-phosphate + H+ <=> L-Xylulose 5-phosphate + CO2 (R07125, EC 4.1.1.85). Catalysed by 3-dehydro-L-gulonate-6-phosphate decarboxylase: SerAS9_4143.
* L-Xylulose <=> L-Xylulose 5-phosphate. ATP + L-Xylulose <=> ADP + L-Xylulose 5-phosphate (R01901, EC 2.7.1.53). Catalysed by L-xylulokinase: SerAS9_4142.
* 2,5-Dioxopentanoate => 2-Oxoglutarate. 2,5-Dioxopentanoate + NADP+ + H2O <=> 2-Oxoglutarate + NADPH + H+ (R00264, EC 1.2.1.26). Catalysed by 2,5-dioxopentanoate dehydrogenase: SerAS9_1784.
* D-Xylose <=> D-Xylulose (R01432, EC 5.3.1.5). Catalysed by xylose isomerase: SerAS9_0058.
* D-Xylulose <=> D-Lyxose (R01898, EC 5.3.1.15). Catalysed by D-lyxose ketol-isomerase: SerAS9_0954.
* D-Ribulose 5-phosphate <=> D-Xylulose 5-phosphate (R01529, EC 5.1.3.1). Catalysed by ribulose-phosphate 3-epimerase: SerAS9_4693.
* D-Ribulose <=> D-Ribulose 5-phosphate. ATP + D-Ribulose <=> ADP + D-Ribulose 5-phosphate (R01526, EC 2.7.1.16, 2.7.1.47). Catalysed by L-ribulokinase: SerAS9_2194; D-ribulokinase: SerAS9_4798.
* L-Arabinose <=> L-Ribulose (R01761, EC 5.3.1.4). Catalysed by L-arabinose isomerase: SerAS9_2193.
* L-Ribulose <=> L-Ribulose 5-phosphate. ATP + L-Ribulose <=> ADP + L-Ribulose 5-phosphate (R02439, EC 2.7.1.16). Catalysed by L-ribulokinase: SerAS9_2194.
* L-Ribulose 5-phosphate <=> L-Xylulose 5-phosphate (R03244, EC 5.1.3.22). Catalysed by L-ribulose-5-phosphate 3-epimerase: SerAS9_4144.
* L-Ribulose 5-phosphate <=> D-Xylulose 5-phosphate (R05850, EC 5.1.3.4). Catalysed by L-ribulose-5-phosphate 4-epimerase: SerAS9_2639, SerAS9_4145.

Modules complete in this genome
* Glucuronate degradation, glucuronate => pyruvate + glyceraldehyde-3P (M00061)
